Siroheme biosynthesis in Adhaeribacter arboris

Class: Porphyrin-containing compound metabolism. Proteins placed by automatic annotation (unreviewed entries).

Sub-pathway: sirohydrochlorin from precorrin-2
Step 1 of 1: precorrin-2 dehydrogenase (EC 1.3.1.76). Genes: AHMF7605_17745 (A0A2T2YI77)
  precorrin-2 + NAD(+) = sirohydrochlorin + NADH + 2 H(+) [RHEA:15613]
